MapMan bin: Solute transport > carrier-mediated transport > CDF superfamily > CaCA family > cation:calcium cation exchanger (CCX)
Species: Secale cereale
Database: MapMan bin assignment (PLAZA 5.0)
Identifier: 24.2.9.1.2
Parent bin: Solute transport > carrier-mediated transport > CDF superfamily > CaCA family

Genes assigned to this bin (6):
- GWHGASIY006601
- GWHGASIY018105
- GWHGASIY021676
- GWHGASIY024172
- GWHGASIY025345
- GWHGASIY042477
